EMBL GEMs Martelella mediterranea DSM 17316 MACL11: Methylglyoxal Metabolism
Organism: Martelella mediterranea DSM 17316 MACL11
5 reactions and 8 genes.
The model file names no subsystems; reactions are grouped by the subsystem or pathway that their identifiers have in BiGG, VMH, KEGG or MetaCyc, so a group may be only a fragment of its pathway.

reaction | equation | compartment | EC | gene rule | PMID
MGSA: Methylglyoxal synthase | Dihydroxyacetone phosphate => Methylglyoxal + Phosphate | cytosol | 4.2.3.3 | WP_018066576.1 (can also be spontaneous) | -
ALR2: Aldose reductase (methylglyoxal) | H+ + Methylglyoxal + Nicotinamide adenine dinucleotide phosphate - reduced => Acetol + Nicotinamide adenine dinucleotide phosphate | cytosol | 1.1.1.- | WP_018064079.1 or WP_018065353.1 or WP_026173848.1 | -
LALDO3: L-Lactaldehyde:NADP+ 1-oxidoreductase | H+ + Methylglyoxal + Nicotinamide adenine dinucleotide phosphate - reduced => L-Lactaldehyde + Nicotinamide adenine dinucleotide phosphate | cytosol | 1.2.1.49 | WP_079920662.1 | -
LGTHL: Lactoylglutathione lyase | Reduced glutathione + Methylglyoxal => (R)-S-Lactoylglutathione | cytosol | 4.4.1.5 | WP_018065966.1 | -
GLYOX: Hydroxyacylglutathione hydrolase | H2O + (R)-S-Lactoylglutathione => Reduced glutathione + H+ + D-Lactate | cytosol | 3.1.2.6 | WP_018064970.1 or WP_018067396.1 | -